AGORA2 Bacillus halotolerans RRC 101: Beta-alanine metabolism
Organism: Bacillus halotolerans RRC 101
8 reactions and 21 genes.

1. Aminobutyraldehyde Dehydrogenase, EC 1.2.1.-, 1.2.1.19, 1.2.1.3
   4-Aminobutanal + Water + Nicotinamide adenine dinucleotide -> 4-Aminobutanoate + 2 proton + Nicotinamide adenine dinucleotide - reduced  (cytosol)
   Genes: (L236_RS0119270 or WP_024123271.1 or L236_RS0120370 or WP_024120086.1 or WP_024120534.1 or WP_024123469.1 or L236_RS0110065 or L236_RS0103065) or (L236_RS0108450 or WP_024121440.1)

2. 4-Aminobutyraldehyde:nad[c]+ oxidoreductase, EC 1.2.1.3
   4-Aminobutanal + Water + Nicotinamide adenine dinucleotide phosphate <-> 4-Aminobutanoate + 2 proton + Nicotinamide adenine dinucleotide phosphate - reduced  (cytosol)
   Genes: WP_024123271.1 or L236_RS0119270 or L236_RS0120370 or WP_024120534.1 or WP_024120086.1 or L236_RS0110065 or WP_024123469.1 or L236_RS0103065

3. Aspartate 1-Decarboxylase, EC 4.1.1.11, 4.1.1.15
   L-aspartate + proton -> beta-alanine + Carbon dioxide  (cytosol)
   Genes: (L236_RS0110745 or WP_024121841.1) or (L236_RS0107340 or WP_024121265.1)

4. B-alanine-pyruvate aminotransferase, EC 2.6.1.18
   beta-alanine + Pyruvate <-> L-alanine + 3-oxopropanoate  (cytosol)
   Genes: WP_024120751.1

5. N-(D-1-carboxyethyl)-beta-alanine:NAD+ oxidoreductase(beta-alanine-forming)
   beta-Alanopine + Water + Nicotinamide adenine dinucleotide <-> beta-alanine + proton + Nicotinamide adenine dinucleotide - reduced + Pyruvate  (cytosol)
   Genes: WP_024121790.1 or L236_RS0110435

6. N-Acetyl-beta-alanine amidohydrolase
   Water + N-Acetyl-beta-alanine <-> Acetate + beta-alanine  (cytosol)
   Genes: L236_RS0117665 or WP_024122990.1

7. beta-Alanyl-CoA cmmonia-lyase
   beta-Alanyl-CoA <-> proton + Ammonium + acryloyl-CoA(4-)  (cytosol)
   Genes: WP_024122484.1 or L236_RS0114700

8. Beta-Aminopropion Aldehyde:NAD+ Oxidoreductase
   beta-Aminopropion aldehyde + Water + Nicotinamide adenine dinucleotide -> beta-alanine + 2 proton + Nicotinamide adenine dinucleotide - reduced  (cytosol)
   Genes: L236_RS0103065 or WP_024123469.1 or L236_RS0110065 or WP_024120086.1 or WP_024120534.1 or L236_RS0120370 or L236_RS0119270 or WP_024123271.1

Genes: L236_RS0119270, WP_024123271.1, L236_RS0120370, WP_024120086.1, WP_024120534.1, WP_024123469.1, L236_RS0110065, L236_RS0103065, L236_RS0108450, WP_024121440.1, WP_024120751.1, L236_RS0110745, WP_024121841.1, L236_RS0107340, WP_024121265.1, WP_024122484.1, L236_RS0114700, WP_024121790.1, L236_RS0110435, L236_RS0117665, WP_024122990.1